EMBL GEMs Rathayibacter tritici NCPPB 1953: Polyprenyl Metabolism
Organism: Rathayibacter tritici NCPPB 1953
5 reactions and 2 genes.
The model file names no subsystems; reactions are grouped by the subsystem or pathway that their identifiers have in BiGG, VMH, KEGG or MetaCyc, so a group may be only a fragment of its pathway.

- Farnesyl diphosphate + 7 Isopentenyl diphosphate => 7 Diphosphate + (E,E,E,E,E,E,E,Z,Z) Decaprenyl diphosphate in the cytosol. DCPDPS, no gene assigned.
- Isopentenyl diphosphate + (E,E,E,E,E,E,E,Z,Z) Decaprenyl diphosphate => Diphosphate + Undecaprenyl diphosphate in the cytosol. UDPDPS2, encoded by WP_068253648.1.
- Farnesyl diphosphate + 7 Isopentenyl diphosphate => 7 Diphosphate + All trans Decaprenyl diphosphate in the cytosol. Decaprenyl synthase (EC 2.5.1.91), no gene assigned.
- Isopentenyl diphosphate + All trans Decaprenyl diphosphate => Diphosphate + Undecaprenyl diphosphate in the cytosol. Undecaprenyl-diphosphate synthase, encoded by WP_068253648.1.
- 2-C-methyl-D-erythritol 2,4-cyclodiphosphate + H+ => 1-hydroxy-2-methyl-2-(E)-butenyl 4-diphosphate + H2O in the cytosol. 2C-methyl-D-erythritol 2,4 cyclodiphosphate dehydratase, encoded by WP_068253948.1.